Organism: Setaria italica
Source: MapMan bin assignment (PLAZA 5.0)

Genes assigned to this bin (1):
- Seita.2G108300

MapMan bin: Multi-process regulation > circadian clock system > transcriptional CCA1 coregulator (CSU4)
Identifier: 27.1.2
Parent bin: Multi-process regulation > circadian clock system
